MapMan bin: Photosynthesis > photophosphorylation > cytochrome b6/f complex > assembly > CCB cytochrome b6 maturation system (system IV) > assembly factor (CCB3)
Species: Aquilegia oxysepala
Database: MapMan bin assignment (PLAZA 5.0)
Identifier: 1.1.2.9.1.3
Parent bin: Photosynthesis > photophosphorylation > cytochrome b6/f complex > assembly > CCB cytochrome b6 maturation system (system IV)

Genes assigned to this bin (1):
- Aqoxy3G04277
